# Citrate cycle (TCA cycle) - Tatumella ptyseos
KEGG pathway tpty00020
Organism: Tatumella ptyseos (Prokaryotes > Bacteria > Enterobacteria > Tatumella)
Projected from a reference pathway through KEGG orthologs, so not all of it need apply to this organism.
Class: Metabolism > Carbohydrate metabolism

## Citrate cycle (TCA cycle, Krebs cycle) (module M00009, complete in this genome)
1. Acetyl-CoA + Oxaloacetate <=> Citrate. Citrate + CoA <=> Acetyl-CoA + H2O + Oxaloacetate (R00351, EC 2.3.3.1). Catalysed by citrate synthase: gltA_2 (NCTC11468_01207).
2. Citrate <=> Isocitrate. Citrate <=> cis-Aconitate + H2O (R01325, EC 4.2.1.3). Catalysed by aconitate hydratase 2 / 2-methylisocitrate dehydratase: acnB (NCTC11468_03060). Then: Isocitrate <=> cis-Aconitate + H2O (R01900, EC 4.2.1.3). Catalysed by aconitate hydratase 2 / 2-methylisocitrate dehydratase: acnB. Alternatively: Citrate <=> Isocitrate (R01324, EC 4.2.1.3). Catalysed by aconitate hydratase 2 / 2-methylisocitrate dehydratase: acnB.
3. Isocitrate => 2-Oxoglutarate. Isocitrate + NADP+ <=> Oxalosuccinate + NADPH + H+ (R01899, EC 1.1.1.42). Catalysed by isocitrate dehydrogenase: icd_1 (NCTC11468_01543). Then: Oxalosuccinate <=> 2-Oxoglutarate + CO2 (R00268, EC 1.1.1.42). Catalysed by isocitrate dehydrogenase: icd_1. Alternatively: Isocitrate + NADP+ <=> 2-Oxoglutarate + CO2 + NADPH + H+ (R00267, EC 1.1.1.42). Catalysed by isocitrate dehydrogenase: icd_1.
4. 2-Oxoglutarate + Enzyme N6-(lipoyl)lysine => [Dihydrolipoyllysine-residue succinyltransferase] S-succinyldihydrolipoyllysine. 2-Oxoglutarate + Thiamin diphosphate <=> 3-Carboxy-1-hydroxypropyl-ThPP + CO2 (R00621, EC 1.2.4.2). Catalysed by 2-oxoglutarate dehydrogenase E1 component: sucA (NCTC11468_01213). Then: 3-Carboxy-1-hydroxypropyl-ThPP + Enzyme N6-(lipoyl)lysine <=> [Dihydrolipoyllysine-residue succinyltransferase] S-succinyldihydrolipoyllysine + Thiamin diphosphate (R03316, EC 1.2.4.2). Catalysed by 2-oxoglutarate dehydrogenase E1 component: sucA. Alternatively: 2-Oxoglutarate + Enzyme N6-(lipoyl)lysine <=> [Dihydrolipoyllysine-residue succinyltransferase] S-succinyldihydrolipoyllysine + CO2 (R01700, EC 1.2.4.2). Catalysed by 2-oxoglutarate dehydrogenase E1 component: sucA.
5. [Dihydrolipoyllysine-residue succinyltransferase] S-succinyldihydrolipoyllysine <=> Succinyl-CoA + Enzyme N6-(dihydrolipoyl)lysine. Succinyl-CoA + Enzyme N6-(dihydrolipoyl)lysine <=> CoA + [Dihydrolipoyllysine-residue succinyltransferase] S-succinyldihydrolipoyllysine (R02570, EC 2.3.1.61). Catalysed by 2-oxoglutarate dehydrogenase E2 component (dihydrolipoamide succinyltransferase): sucB (NCTC11468_01214).
6. Enzyme N6-(dihydrolipoyl)lysine <=> Enzyme N6-(lipoyl)lysine. Enzyme N6-(dihydrolipoyl)lysine + NAD+ <=> Enzyme N6-(lipoyl)lysine + NADH + H+ (R07618, EC 1.8.1.4). Catalysed by dihydrolipoyl dehydrogenase: lpdA (NCTC11468_03063).
7. Succinyl-CoA <=> Succinate. ATP + Succinate + CoA <=> ADP + Orthophosphate + Succinyl-CoA (R00405, EC 6.2.1.5). Catalysed by succinyl-CoA synthetase alpha subunit: sucD (NCTC11468_01217); succinyl-CoA synthetase beta subunit: sucC_1 (NCTC11468_01215).
8. Succinate <=> Fumarate. Quinone + Succinate <=> Hydroquinone + Fumarate (R02164, EC 1.3.5.1). Catalysed by succinate dehydrogenase flavoprotein subunit: sdhA (NCTC11468_01211); succinate dehydrogenase iron-sulfur subunit: sdhB (NCTC11468_01212); succinate dehydrogenase cytochrome b subunit: sdhC (NCTC11468_01209); succinate dehydrogenase membrane anchor subunit: sdhD (NCTC11468_01210).
9. Fumarate <=> (S)-Malate. (S)-Malate <=> Fumarate + H2O (R01082, EC 4.2.1.2). Catalysed by fumarate hydratase, class I: fumA (NCTC11468_00475); fumarate hydratase, class II: fumC (NCTC11468_01797).
10. (S)-Malate => Oxaloacetate. (S)-Malate + Quinone <=> Oxaloacetate + Hydroquinone (R00361, EC 1.1.5.4). Catalysed by malate dehydrogenase (quinone): mqo_1 (NCTC11468_01838), mqo_3 (NCTC11468_03641).

## Pyruvate oxidation, pyruvate => acetyl-CoA (module M00307, complete in this genome)
1. Pyruvate + Thiamin diphosphate => 2-(alpha-Hydroxyethyl)thiamine diphosphate. Reaction R00014. No gene is listed for this step.
2. 2-(alpha-Hydroxyethyl)thiamine diphosphate + Enzyme N6-(lipoyl)lysine => [Dihydrolipoyllysine-residue acetyltransferase] S-acetyldihydrolipoyllysine + Thiamin diphosphate. Reaction R03270. No gene is listed for this step.
3. [Dihydrolipoyllysine-residue acetyltransferase] S-acetyldihydrolipoyllysine <=> Acetyl-CoA + Enzyme N6-(dihydrolipoyl)lysine. Acetyl-CoA + Enzyme N6-(dihydrolipoyl)lysine <=> CoA + [Dihydrolipoyllysine-residue acetyltransferase] S-acetyldihydrolipoyllysine (R02569, EC 2.3.1.12). Catalysed by pyruvate dehydrogenase E2 component (dihydrolipoyllysine-residue acetyltransferase): aceF_2 (NCTC11468_03065).
- Alternative to steps 1-3: Pyruvate => Acetyl-CoA. Pyruvate + CoA + NAD+ <=> Acetyl-CoA + CO2 + NADH + H+ (R00209, EC 1.2.1.104). Catalysed by dihydrolipoyl dehydrogenase: lpdA; pyruvate dehydrogenase E2 component (dihydrolipoyllysine-residue acetyltransferase): aceF_2. Alternatively: 2 Reduced ferredoxin + Acetyl-CoA + CO2 + 2 H+ <=> 2 Oxidized ferredoxin + Pyruvate + CoA (R01196, EC 1.2.7.1). Catalysed by pyruvate-ferredoxin/flavodoxin oxidoreductase: porA (NCTC11468_02467). Alternatively: Pyruvate + CoA + Oxidized flavodoxin <=> Acetyl-CoA + CO2 + Reduced flavodoxin (R10866, EC 1.2.8.1). Catalysed by pyruvate-ferredoxin/flavodoxin oxidoreductase: porA.
4. Enzyme N6-(dihydrolipoyl)lysine <=> Enzyme N6-(lipoyl)lysine. Reaction R07618 (lpdA), as in step 6 of module M00009.

## Further reactions
- Oxaloacetate => Phosphoenolpyruvate. ATP + Oxaloacetate <=> ADP + Phosphoenolpyruvate + CO2 (R00341, EC 4.1.1.49). Catalysed by phosphoenolpyruvate carboxykinase (ATP): pckA (NCTC11468_00071).

## Modules complete in this genome
- Citrate cycle, first carbon oxidation, oxaloacetate => 2-oxoglutarate (M00010)
- Citrate cycle, second carbon oxidation, 2-oxoglutarate => oxaloacetate (M00011)
- Gluconeogenesis, oxaloacetate => fructose-6P (M00003)
- Citrate cycle (TCA cycle, Krebs cycle) (M00009)
- Pyruvate oxidation, pyruvate => acetyl-CoA (M00307)
